Organism: Chenopodium quinoa

Inferred computationally, by protein orthology, from the curated rice pathway; names of forms and residue numbers follow that pathway's proteins.

Steps:

Reaction 1: Pyridoxal kinase
ATP + PXL -> ADP + PXLP
Location: cytosol
Enzyme or catalyst: AUR62023244, pyridoxal kinase activity (EC 2.7.1.35)
Where:
  PXL = pyridoxal
  PXLP = pyridoxal 5'-phosphate(2-)

Genes (1): AUR62023244

These steps make up the pathway: Pyridoxamine anabolism
Plant Reactome R-CQI-1119303

Parent pathway: Cofactor biosyntheses